RNA biosynthesis > transcriptional activation > AP2/ERF superfamily > ERF-type transcription factor
Arabidopsis thaliana, MapMan bin assignment (Mercator4 X4, Ensembl Plants 39)

Identifier: 15.7.7.1
Parent bin: RNA biosynthesis > transcriptional activation > AP2/ERF superfamily

Genes assigned to this bin (63):
- ABR1 (Integrase-type DNA-binding superfamily protein)
- AT1G12890 (Integrase-type DNA-binding superfamily protein)
- AT1G28160 (Integrase-type DNA-binding superfamily protein)
- AT2G20350 (Integrase-type DNA-binding superfamily protein)
- AT2G33710 (Integrase-type DNA-binding superfamily protein)
- AT5G07310 (Integrase-type DNA-binding superfamily protein)
- AT5G07580 (ethylene-responsive transcription factor)
- AT5G43410 (Integrase-type DNA-binding superfamily protein)
- AT5G51190 (Integrase-type DNA-binding superfamily protein)
- AT5G61590 (Integrase-type DNA-binding superfamily protein)
- AT5G61890 (Integrase-type DNA-binding superfamily protein)
- AT5G67000 (Integrase-type DNA-binding superfamily protein)
- AT5G67010 (Integrase-type DNA-binding superfamily protein)
- CRF1 (cytokinin response factor 1)
- CRF10 (Integrase-type DNA-binding superfamily protein)
- CRF11 (Integrase-type DNA-binding superfamily protein)
- CRF12 (AP2 domain-containing transcription factor family protein)
- CRF2 (cytokinin response factor 2)
- CRF3 (cytokinin response factor 3)
- CRF4 (cytokinin response factor 4)
- CRF5 (cytokinin response factor 5)
- CRF6 (cytokinin response factor 6)
- CRF7 (Integrase-type DNA-binding superfamily protein)
- CRF8 (Integrase-type DNA-binding superfamily protein)
- CRF9 (Integrase-type DNA-binding superfamily protein)
- DRNL (DORNROSCHEN-like protein)
- EBP (ethylene-responsive element binding protein)
- ERF-1 (ethylene responsive element binding factor 1)
- ERF1 (ethylene response factor 1)
- ERF10 (ERF domain protein 10)
- ERF104 (ethylene response factor 104)
- ERF11 (ERF domain protein 11)
- ERF110 (ethylene response factor 110)
- ERF12 (ERF domain protein 12)
- ERF13 (ethylene-responsive element binding factor 13)
- ERF14 (Ethylene-responsive element binding factor 14)
- ERF15 (ethylene-responsive element binding factor 15)
- ERF2 (ethylene responsive element binding factor 2)
- ERF3 (ethylene responsive element binding factor 3)
- ERF4 (ethylene responsive element binding factor 4)
- ERF5 (ethylene responsive element binding factor 5)
- ERF6 (ethylene responsive element binding factor 6)
- ERF7 (ethylene response factor 7)
- ERF71 (Integrase-type DNA-binding superfamily protein)
- ERF73 (Integrase-type DNA-binding superfamily protein)
- ERF8 (ethylene response factor 8)
- ERF9 (erf domain protein 9)
- ESE1 (Integrase-type DNA-binding superfamily protein)
- ESE3 (Integrase-type DNA-binding superfamily protein)
- ESR1 (Integrase-type DNA-binding superfamily protein)
- LEP (Integrase-type DNA-binding superfamily protein)
- ORA59 (octadecanoid-responsive AP2/ERF 59)
- PUCHI (Integrase-type DNA-binding superfamily protein)
- RAP2.11 (uncharacterized protein)
- RAP2.12 (uncharacterized protein)
- RAP2.2 (uncharacterized protein)
- RAP2.6 (uncharacterized protein)
- Rap2.6L (uncharacterized protein)
- RRTF1 (redox responsive transcription factor 1)
- SHN1 (Integrase-type DNA-binding superfamily protein)
- SHN2 (Integrase-type DNA-binding superfamily protein)
- SHN3 (Integrase-type DNA-binding superfamily protein)
- TDR1 (Integrase-type DNA-binding superfamily protein)
